Stilbenoid, diarylheptanoid and gingerol biosynthesis - Lolium rigidum (rigid ryegrass)
KEGG pathway lrd00945
Organism: Lolium rigidum (rigid ryegrass) (Eukaryotes > Plants > Monocots > Grass family)
Projected from a reference pathway through KEGG orthologs, so not all of it need apply to this organism.
Class: Metabolism > Biosynthesis of other secondary metabolites

Reactions
Cinnamoyl-CoA => p-Coumaroyl-CoA. Cinnamoyl-CoA + [Reduced NADPH---hemoprotein reductase] + Oxygen <=> p-Coumaroyl-CoA + [Oxidized NADPH---hemoprotein reductase] + H2O (R08815, EC 1.14.14.91). Catalysed by trans-cinnamate 4-monooxygenase: 124665103, 124665217, 124667733, 124667951, 124668244, 124668519, 124674080, 124674244, 124685924, 124689715.
p-Coumaroyl-CoA => 4-Coumaroylshikimate. p-Coumaroyl-CoA + Shikimate <=> CoA + 4-Coumaroylshikimate (R02416, EC 2.3.1.133). Catalysed by shikimate O-hydroxycinnamoyltransferase: 124646653, 124647271, 124649951, 124650114, 124653401, 124667467, 124670671, 124671016, 124671021, 124671090, 124671092, 124671106, 124674381, 124675700, 124679501, 124681730, 124682253, 124688495, 124688584, 124688667, 124694164, 124694213, 124694443, 124695078, 124700927, 124703475, 124703930, 124705587, 124705690, 124706389, 124707817, 124707876.
4-Coumaroylshikimate => 5-O-Caffeoylshikimic acid. 4-Coumaroylshikimate + [Reduced NADPH---hemoprotein reductase] + Oxygen <=> 5-O-Caffeoylshikimic acid + [Oxidized NADPH---hemoprotein reductase] + H2O (R06582, EC 1.14.14.96). Catalysed by 5-O-(4-coumaroyl)-D-quinate 3'-monooxygenase: 124662229, 124707437.
5-O-Caffeoylshikimic acid => Caffeoyl-CoA. 5-O-Caffeoylshikimic acid + CoA <=> Caffeoyl-CoA + Shikimate (R07433, EC 2.3.1.133). Catalysed by shikimate O-hydroxycinnamoyltransferase: 124646653, 124647271, 124649951, 124650114, 124653401, 124667467, 124670671, 124671016, 124671021, 124671090, 124671092, 124671106, 124674381, 124675700, 124679501, 124681730, 124682253, 124688495, 124688584, 124688667, 124694164, 124694213, 124694443, 124695078, 124700927, 124703475, 124703930, 124705587, 124705690, 124706389, 124707817, 124707876.
Caffeoyl-CoA => Feruloyl-CoA. S-Adenosyl-L-methionine + Caffeoyl-CoA <=> S-Adenosyl-L-homocysteine + Feruloyl-CoA (R01942, EC 2.1.1.104). Catalysed by caffeoyl-CoA O-methyltransferase: 124656363, 124657178, 124685085, 124685101.
p-Coumaroyl-CoA => p-Coumaroyl quinic acid. p-Coumaroyl-CoA + Quinate <=> CoA + p-Coumaroyl quinic acid (R07432, EC 2.3.1.133). Catalysed by shikimate O-hydroxycinnamoyltransferase: 124646653, 124647271, 124649951, 124650114, 124653401, 124667467, 124670671, 124671016, 124671021, 124671090, 124671092, 124671106, 124674381, 124675700, 124679501, 124681730, 124682253, 124688495, 124688584, 124688667, 124694164, 124694213, 124694443, 124695078, 124700927, 124703475, 124703930, 124705587, 124705690, 124706389, 124707817, 124707876.
p-Coumaroyl quinic acid => Chlorogenate. p-Coumaroyl quinic acid + [Reduced NADPH---hemoprotein reductase] + Oxygen <=> Chlorogenate + [Oxidized NADPH---hemoprotein reductase] + H2O (R04342, EC 1.14.14.96). Catalysed by 5-O-(4-coumaroyl)-D-quinate 3'-monooxygenase: 124662229, 124707437.
Chlorogenate => Caffeoyl-CoA. Caffeoyl-CoA + Quinate <=> CoA + Chlorogenate (R01945, EC 2.3.1.133). Catalysed by shikimate O-hydroxycinnamoyltransferase: 124646653, 124647271, 124649951, 124650114, 124653401, 124667467, 124670671, 124671016, 124671021, 124671090, 124671092, 124671106, 124674381, 124675700, 124679501, 124681730, 124682253, 124688495, 124688584, 124688667, 124694164, 124694213, 124694443, 124695078, 124700927, 124703475, 124703930, 124705587, 124705690, 124706389, 124707817, 124707876.
p-Coumaroyl-CoA => Bisdemethoxycurcumin. 2 p-Coumaroyl-CoA + Malonyl-CoA + H2O <=> 3 CoA + Bisdemethoxycurcumin + 2 CO2 (R10233, EC 2.3.1.211). Catalysed by bisdemethoxycurcumin synthase: 124651252, 124671184, 124672645, 124680318, 124694235, 124703921.
